GDP-L-fucose biosynthesis via de novo pathway in Methylobacterium tarhaniae

Class: Nucleotide-sugar biosynthesis. Proteins placed by automatic annotation (unreviewed entries).

Sub-pathway: GDP-L-fucose from GDP-alpha-D-mannose
Step 2 of 2: GDP-L-fucose synthase (EC 1.1.1.271). Genes: fcl (VQ03_05630, A0A0J6T9D2)
  GDP-beta-L-fucose + NADP(+) = GDP-4-dehydro-alpha-D-rhamnose + NADPH + H(+) [RHEA:18885]
